Lipid metabolism > phytosterol biosynthesis > phytosterol homeostasis
Prasinoderma coloniale, MapMan bin assignment (PLAZA 5.0)

Identifier: 5.5.5
Parent bin: Lipid metabolism > phytosterol biosynthesis
Child terms with annotated genes: Lipid metabolism > phytosterol biosynthesis > phytosterol homeostasis > regulatory protein (HISE1) (1)

Lipid metabolism > phytosterol biosynthesis > phytosterol homeostasis > regulatory protein (HISE1) (1):
PRCOL_00005332
